Glycogen biosynthesis in Algibacter pectinivorans

Class: Glycan biosynthesis. Proteins placed by automatic annotation (unreviewed entries).

Other members. Genes: glgB (SAMN04487987_102296, A0A1I1NT12)
